# Flagellar assembly - Bacillus zhangzhouensis
KEGG pathway bzh02040
Organism: Bacillus zhangzhouensis (Prokaryotes > Bacteria > Bacilli > Bacillus)
Genes are placed on KEGG's reference pathway by orthology. The organism may not use every step.
Only part of this genome's gene assignments is listed here.
Class: Cellular Processes > Cell motility

Genes:
  flgB (NF868_07105): flagellar basal-body rod protein FlgB [K02387]
  flgC (NF868_07110): flagellar basal-body rod protein FlgC [K02388]
  flgD (NF868_07155): flagellar basal-body rod modification protein FlgD [K02389]
  flgG (NF868_07160): flagellar hook protein FlgE [K02390]
  flgK (NF868_14880): flagellar hook-associated protein 1 [K02396]
  flgL (NF868_14875): flagellar hook-associated protein 3 FlgL [K02397]
  flgM (NF868_14890): negative regulator of flagellin synthesis FlgM [K02398]
  flhA (NF868_07215): flagellar biosynthesis protein FlhA [K02400]
  flhB (NF868_07210): flagellar biosynthesis protein FlhB [K02401]
  hag (NF868_05380): flagellin [K02406]
  hag (NF868_05385): flagellin [K02406]
  fliE (NF868_07115): flagellar hook-basal body complex protein FliE [K02408]
  fliF (NF868_07120): flagellar M-ring protein FliF [K02409]
  fliG (NF868_07125): flagellar motor switch protein FliG [K02410]
  fliH (NF868_07130): flagellar assembly protein FliH [K02411]
  fliI (NF868_07135): flagellar protein export ATPase FliI [K02412; EC 7.4.2.8]
  fliJ (NF868_07140): flagellar protein FliJ [K02413]
  fliL (NF868_07170): flagellar protein FliL [K02415]
  fliM (NF868_07175): flagellar motor switch protein FliM [K02416]
  fliY (NF868_07180): flagellar motor switch protein FliN [K02417]
  fliZ (NF868_07190): flagellar protein FliO/FliZ [K02418]
  fliP (NF868_07195): flagellar biosynthesis protein FliP [K02419]
  fliQ (NF868_07200): flagellar biosynthesis protein FliQ [K02420]
  fliR (NF868_07205): flagellar biosynthesis protein FliR [K02421]
  fliS (NF868_14845): flagellar secretion chaperone FliS [K02422]
  NF868_01690: transporter substrate-binding domain-containing protein [K02424]
  motA (NF868_05840): chemotaxis protein MotA [K02556]
  motB (NF868_05835): chemotaxis protein MotB [K02557]
  rpoD (NF868_10270): RNA polymerase primary sigma factor [K03086]
  rpoN (NF868_14340): RNA polymerase sigma-54 factor [K03092]
